Organism: Glycine max
Source: MapMan bin assignment (MapMan store resource 533)

Genes assigned to this bin (2):
- glyma.15g262700
- psbT (photosystem II protein T)

MapMan bin: Photosynthesis > photophosphorylation > photosystem II > PS-II complex > component PsbTc
Identifier: 1.1.1.2.9
Parent bin: Photosynthesis > photophosphorylation > photosystem II > PS-II complex
